Triacylglycerol biosynthesis in Microbotryum silenes-dioicae

Class: Glycerolipid metabolism. Proteins placed by automatic annotation (unreviewed entries).

Member: diacylglycerol O-acyltransferase (EC 2.3.1.20). Genes: BQ5605_C002g01690 (BQ5605_C002G01690, A0A2X0M3V0)
  an acyl-CoA + a 1,2-diacyl-sn-glycerol = a triacyl-sn-glycerol + CoA [RHEA:10868]
